Organism: Schrenkiella parvula
Source: MapMan bin assignment (PLAZA 5.0)

Genes assigned to this bin (1):
- Sp5g07800

MapMan bin: Cell cycle organisation > cell cycle control > regulation > regulatory factor (FBL17)
Identifier: 13.1.2.5
Parent bin: Cell cycle organisation > cell cycle control > regulation
